L-valine biosynthesis in Ruania alkalisoli

Class: Amino-acid biosynthesis. Proteins placed by automatic annotation (unreviewed entries).

Sub-pathway: L-valine from pyruvate
Step 1 of 4: acetolactate synthase (EC 2.2.1.6). Genes: IM660_12910 (A0A7M1SPU3), ilvN (IM660_12905, A0A7M1SQ26), IM660_04545 (A0A7M1SYF4)
  2 pyruvate + H(+) = (2S)-2-acetolactate + CO2 [RHEA:25249]
Step 2 of 4: ketol-acid reductoisomerase (NADP(+)) (EC 1.1.1.86); ketol-acid reductoisomerase [NAD(P)(+)] (EC 1.1.1.383). Genes: ilvC (IM660_12900, A0A7M1SRG8)
  (2R)-2,3-dihydroxy-3-methylbutanoate + NADP(+) = (2S)-2-acetolactate + NADPH + H(+) [RHEA:22068]
  (2R,3R)-2,3-dihydroxy-3-methylpentanoate + NADP(+) = (S)-2-ethyl-2-hydroxy-3-oxobutanoate + NADPH + H(+) [RHEA:13493]
Step 3 of 4: dihydroxy-acid dehydratase (EC 4.2.1.9). Genes: ilvD (IM660_12925, A0A7M1SPU8), ilvD (IM660_12930, A0A7M1SPW5)
  (2R)-2,3-dihydroxy-3-methylbutanoate = 3-methyl-2-oxobutanoate + H2O [RHEA:24809]
  (2R,3R)-2,3-dihydroxy-3-methylpentanoate = (S)-3-methyl-2-oxopentanoate + H2O [RHEA:27694]
Step 4 of 4: branched-chain-amino-acid transaminase (EC 2.6.1.42). Genes: IM660_12880 (A0A7M1SPV4)
  L-isoleucine + 2-oxoglutarate = (S)-3-methyl-2-oxopentanoate + L-glutamate [RHEA:24801]
  L-leucine + 2-oxoglutarate = 4-methyl-2-oxopentanoate + L-glutamate [RHEA:18321]
  L-valine + 2-oxoglutarate = 3-methyl-2-oxobutanoate + L-glutamate [RHEA:24813]
Step 4 of 4: branched-chain-amino-acid transaminase (EC 2.6.1.42). Genes: IM660_12875 (A0A7M1SPT2)
  L-valine + 2-oxoglutarate = 3-methyl-2-oxobutanoate + L-glutamate [RHEA:24813]
  L-leucine + 2-oxoglutarate = 4-methyl-2-oxopentanoate + L-glutamate [RHEA:18321]
  L-isoleucine + 2-oxoglutarate = (S)-3-methyl-2-oxopentanoate + L-glutamate [RHEA:24801]
